A KEGG organism pathway
Organism: Paenibacillus larvae (Prokaryotes > Bacteria > Bacilli > Paenibacillus)
Derived from the reference map by orthology, which does not show that the pathway is active here.

Genes
- ERIC2_c19930: putative non-ribosomal peptide ligase domain protein [K16122]
- ERIC2_c18770: putative non-ribosomal peptide ligase/polyketide synthase hybrid [K15661]
- ERIC2_c18760: nonribosomal peptide ligase subunit [K15662]
- ERIC2_c18750: nonribosomal peptide ligase subunit [K15663]

The pathway described above: Nonribosomal peptide structures - Paenibacillus larvae
KEGG pathway plv01054
Class: Metabolism > Metabolism of terpenoids and polyketides
